Propanoyl-CoA degradation in Mycobacterium ulcerans Agy99

Class: Metabolic intermediate metabolism. Proteins placed by automatic annotation (unreviewed entries).

Sub-pathway: succinyl-CoA from propanoyl-CoA
Step 3 of 3: methylmalonyl-CoA mutase (EC 5.4.99.2). Genes: mutA (MUL_1505, A0PNV7)
  (R)-methylmalonyl-CoA = succinyl-CoA [RHEA:22888]
